MapMan bin: Cellular respiration > oxidative phosphorylation > NADH dehydrogenase complex > non-core modules > component NDUFC2
Species: Arabidopsis thaliana
Database: MapMan bin assignment (PLAZA 5.0)
Identifier: 2.4.1.4.7
Parent bin: Cellular respiration > oxidative phosphorylation > NADH dehydrogenase complex > non-core modules

Genes assigned to this bin (1):
- AT4G20150 (excitatory amino acid transporter)
